# Quorum sensing - Treponema vincentii
KEGG pathway trz02024
Organism: Treponema vincentii (Prokaryotes > Bacteria > Spirochaetota > Treponema)
Genes are placed on KEGG's reference pathway by orthology. The organism may not use every step.
Class: Cellular Processes > Cellular community - prokaryotes

Genes:
  GWP43_04470: 3-deoxy-7-phosphoheptulonate synthase [K01626; EC 2.5.1.54]
  GWP43_08320: AMP-binding protein [K01897; EC 6.2.1.3]
  GWP43_09840: AMP-binding protein [K01897; EC 6.2.1.3]
  GWP43_10060: long-chain fatty acid--CoA ligase [K01897; EC 6.2.1.3]
  GWP43_11380: long-chain fatty acid--CoA ligase [K01897; EC 6.2.1.3]
  GWP43_01230: Crp/Fnr family transcriptional regulator [K10914]
  GWP43_02770: tetanolysin O [K11031]
  GWP43_03550: ABC transporter permease [K15582]
  GWP43_03555: ABC transporter ATP-binding protein [K15583]
  GWP43_03560: ATP-binding cassette domain-containing protein [K10823]
  GWP43_02715: hypothetical protein [K02035]
  GWP43_02720: ABC transporter permease [K02033]
  GWP43_03700: ABC transporter permease [K02033]
  GWP43_06370: ABC transporter permease [K02033]
  GWP43_02725: ABC transporter permease [K02034]
  GWP43_03695: ABC transporter permease [K02034]
  GWP43_06375: ABC transporter permease [K02034]
  GWP43_06360: ABC transporter ATP-binding protein [K02031]
  GWP43_02735: ATP-binding cassette domain-containing protein [K02032]
  GWP43_06365: ABC transporter ATP-binding protein [K02032]
  yidC (GWP43_02155): membrane protein insertase YidC [K03217]
  secE (GWP43_10280): preprotein translocase subunit SecE [K03073]
  secG (GWP43_03090): preprotein translocase subunit SecG [K03075]
  secY (GWP43_12330): preprotein translocase subunit SecY [K03076]
  yajC (GWP43_02175): preprotein translocase subunit YajC [K03210]
  secA (GWP43_01650): preprotein translocase subunit SecA [K03070; EC 7.4.2.8]
  ftsY (GWP43_06445): signal recognition particle-docking protein FtsY [K03110]
  ffh (GWP43_02200): signal recognition particle protein [K03106; EC 3.6.5.4]
